Spermidine biosynthesis in Pandoraea captiosa

Class: Amine and polyamine biosynthesis. Proteins placed by automatic annotation (unreviewed entries).

Sub-pathway: spermidine from putrescine
Step 1 of 1: spermidine synthase (EC 2.5.1.16). Genes: speE (PCA31118_02638, A0A5E5A1U3)
  S-adenosyl 3-(methylsulfanyl)propylamine + putrescine = S-methyl-5'-thioadenosine + spermidine + H(+) [RHEA:12721]
